A KEGG organism pathway
Organism: Micromonospora maris (Prokaryotes > Bacteria > Actinomycetota > Micromonospora)
The steps and any description are KEGG's general ones. This genome's genes are matched to them by orthology.

## Genes
  secY (VAB18032_01060): preprotein translocase subunit SecY [K03076]
  VAB18032_01235: preprotein translocase, sece subunit [K03073]
  VAB18032_26005: preprotein translocase, SecG subunit [K03075]
  VAB18032_14725: protein-export membrane protein SecD [K03072]
  VAB18032_14730: protein-export membrane protein secf [K03074]
  VAB18032_14720: preprotein translocase, YajC subunit [K03210]
  VAB18032_23935: 60 kDa inner membrane insertion protein [K03217]
  VAB18032_04450: 60 kDa inner membrane insertion protein [K03217]
  VAB18032_23160: preprotein translocase subunit SecA [K03070; EC 7.4.2.8]
  VAB18032_09760: preprotein translocase, SecA subunit [K03070; EC 7.4.2.8]
  VAB18032_11560: signal recognition particle protein [K03106; EC 3.6.5.4]
  VAB18032_11535: signal recognition particle-docking protein FtsY [K03110]
  tatA (VAB18032_22750): twin arginine translocase protein A [K03116]
  VAB18032_08105: hypothetical protein [K03117]
  VAB18032_22745: Sec-independent protein translocase, TatC subunit [K03118]
  VAB18032_11605: signal peptidase i [K03100; EC 3.4.21.89]
  VAB18032_11610: signal peptidase I [K03100; EC 3.4.21.89]
  VAB18032_26746: lipoprotein signal peptidase [K03101; EC 3.4.23.36]

Name of this pathway: Protein export - Micromonospora maris
KEGG pathway vma03060
Class: Genetic Information Processing > Folding, sorting and degradation
